Fluorobenzoate degradation - Agarivorans sp. OAG1
KEGG pathway agar00364
Organism: Agarivorans sp. OAG1 (Prokaryotes > Bacteria > other Gammaproteobacteria > Agarivorans)
Derived from the reference map by orthology, which does not show that the pathway is active here.
Class: Metabolism > Xenobiotics biodegradation and metabolism

Reactions
  5-Fluoromuconolactone => 2-Maleylacetate. 5-Fluoromuconolactone + H2O <=> 2-Maleylacetate + Hydrofluoric acid (R08120, EC 3.1.1.45). Catalysed by carboxymethylenebutenolidase: OAG1_18480.
  4-Fluoromuconolactone => 2-Maleylacetate. 4-Fluoromuconolactone + H2O <=> 2-Maleylacetate + Hydrofluoric acid (R08121, EC 3.1.1.45). Catalysed by carboxymethylenebutenolidase: OAG1_18480.
